PanModel (Yeast-Species-GEMs, pan): Pyrimidine metabolism
Organism: Saccharomyces cerevisiae S288C
57 reactions and 40 genes.

1. ATPase, cytosolic (r_0227), EC 3.6.1.5, 3.6.3.6
   ATP [cytoplasm] + H2O [cytoplasm] -> ADP [cytoplasm] + H+ [extracellular] + phosphate [cytoplasm]
   Genes: (PMP1 [YCR024C-A] and PMP2 [YEL017C-A] and PMA2 [YPL036W]) or YND1 [YER005W]

2. carbamoyl-phosphate synthase (glutamine-hydrolysing) (r_0250), EC 2.1.3.2, 6.3.5.5
   2 ATP + bicarbonate + H2O + L-glutamine -> 2 ADP + carbamoyl phosphate + 2 H+ + L-glutamate + phosphate  (cytoplasm)
   Genes: URA2 [YJL130C] and CPA1 [YOR303W]

3. aspartate carbamoyltransferase (r_0214), EC 2.1.3.2, 6.3.5.5
   carbamoyl phosphate + L-aspartate -> H+ + N-carbamoyl-L-aspartate + phosphate  (cytoplasm)
   Genes: URA2 [YJL130C]

4. dihydroorotase (r_0349), EC 3.5.2.3
   (S)-dihydroorotate + H2O <-> H+ + N-carbamoyl-L-aspartate  (cytoplasm)
   Genes: URA4 [YLR420W]

5. cytidine deaminase (r_0314), EC 3.5.4.5
   cytidine + H+ + H2O -> ammonium + uridine  (cytoplasm)
   Genes: CDD1 [YLR245C]

6. uridine kinase (ATP:uridine) (r_1077), EC 2.7.1.48
   ATP + uridine -> ADP + H+ + UMP  (cytoplasm)
   Genes: DAS2 [YDR020C] or URK1 [YNR012W]

7. UMP kinase (r_1072), EC 2.7.4.14
   ATP + UMP -> ADP + UDP  (cytoplasm)
   Genes: URA6 [YKL024C]

8. uridine kinase (GTP:uridine) (r_1078), EC 2.7.1.48
   GTP + uridine -> GDP + H+ + UMP  (cytoplasm)
   Genes: DAS2 [YDR020C] or URK1 [YNR012W]

9. uridine hydrolase (r_4045), EC 3.2.2.3
   H2O + uridine -> D-ribose + uracil  (cytoplasm)
   Genes: URH1 [YDR400W]

10. uracil phosphoribosyltransferase (r_1074), EC 2.4.2.9
   PRPP + uracil -> diphosphate + UMP  (cytoplasm)
   Genes: FUR1 [YHR128W]

11. cytidine kinase (GTP) (r_0315), EC 2.7.1.48
   cytidine + GTP -> CMP + GDP + H+  (cytoplasm)
   Genes: URK1 [YNR012W]

12. cytosine deaminase (r_0318), EC 3.5.4.1
   cytosine + H+ + H2O -> ammonium + uracil  (cytoplasm)
   Genes: FCY1 [YPR062W]

13. dCMP deaminase (r_0326), EC 3.5.4.12
   dCMP + H+ + H2O <-> ammonium + dUMP  (cytoplasm)
   Genes: DCD1 [YHR144C]

14. thymidylate synthase (r_1045), EC 2.1.1.45
   5,10-methylenetetrahydrofolate + dUMP -> dihydrofolic acid + dTMP  (cytoplasm)
   Genes: CDC21 [YOR074C]

15. dTMP kinase (r_0363), EC 2.7.4.9
   ATP + dTMP -> ADP + dTDP  (cytoplasm)
   Genes: CDC8 [YJR057W]

16. nucleoside diphosphate kinase (r_0799), EC 2.7.4.6
   ATP + dTDP -> ADP + dTTP  (cytoplasm)
   Genes: YNK1 [YKL067W]

17. uridylate kinase (dUMP) (r_1079), EC 2.7.4.14
   ATP + dUMP -> ADP + dUDP  (cytoplasm)
   Genes: URA6 [YKL024C]

18. nucleoside diphosphate kinase (r_0803), EC 2.7.4.6
   ATP + dUDP <-> ADP + dUTP  (cytoplasm)
   Genes: YNK1 [YKL067W]

19. dUTP diphosphatase (r_0364), EC 3.6.1.23
   dUTP + H2O -> diphosphate + dUMP + H+  (cytoplasm)
   Genes: HAM1 [YJR069C] or DUT1 [YBR252W]

20. deoxycytidine deaminase (r_0329), EC 3.5.4.5
   deoxycytidine + H+ + H2O -> 2'-deoxyuridine + ammonium  (cytoplasm)
   Genes: CDD1 [YLR245C]

21. dihydoorotic acid dehydrogenase (r_0453), EC 1.3.98.1
   (S)-dihydroorotate + fumarate -> orotate + succinate  (cytoplasm)
   Genes: URA1 [YKL216W]

22. orotate phosphoribosyltransferase (r_0820), EC 2.4.2.10
   diphosphate + orotidine 5'-(dihydrogen phosphate) <-> orotate + PRPP  (cytoplasm)
   Genes: URA10 [YMR271C]

23. L-allo-threonine dehydrogenase (r_0676), EC 1.1.1.381
   L-allothreonine + NADP(+) <-> H+ + L-2-amino-3-oxobutanoate + NADPH  (cytoplasm)
   Genes: ORA1 [YMR226C] or yHMPu5000034902_Ogataea_minuta@Seq_2420 or yHMPu5000035274_Wickerhamomyces_alni@Seq_1038 or Wickerhamiella_domercqiae@Seq_1860

24. L-serine dehydrogenase (r_0690), EC 1.1.1.381
   L-serine + NADP(+) -> H+ + L-alpha-formylglycine + NADPH  (cytoplasm)
   Genes: ORA1 [YMR226C] or yHMPu5000034902_Ogataea_minuta@Seq_2420 or yHMPu5000035274_Wickerhamomyces_alni@Seq_1038 or Wickerhamiella_domercqiae@Seq_1860

25. nucleoside diphosphatase (r_0788), EC 3.6.1.5
   ADP + H2O -> AMP + H+ + phosphate  (cytoplasm)
   Genes: YND1 [YER005W]

26. nucleoside diphosphatase (r_0789), EC 3.6.1.5
   GDP + H2O -> GMP + H+ + phosphate  (cytoplasm)
   Genes: YND1 [YER005W]

27. nucleoside diphosphatase (r_0790), EC 3.6.1.5
   H2O + UDP -> H+ + phosphate + UMP  (cytoplasm)
   Genes: YND1 [YER005W]

28. nucleoside diphosphate kinase (r_0800), EC 2.7.4.6
   ATP + GDP -> ADP + GTP  (cytoplasm)
   Genes: YNK1 [YKL067W]

29. nucleoside diphosphate kinase (r_0802), EC 2.7.4.6
   ATP + dIDP <-> ADP + dITP  (cytoplasm)
   Genes: YNK1 [YKL067W]

30. nucleoside triphosphatase (r_0804), EC 3.6.1.5
   GTP + H2O -> GDP + H+ + phosphate  (cytoplasm)
   Genes: FUN12 [YAL035W] or DNM1 [YLL001W] or YND1 [YER005W]

31. nucleoside-diphosphate kinase (ATP:UDP) (r_0811), EC 2.7.4.6
   ATP + UDP -> ADP + UTP  (cytoplasm)
   Genes: YNK1 [YKL067W]

32. CTP synthase (glutamine) (r_0306), EC 6.3.4.2
   ATP + H2O + L-glutamine + UTP -> ADP + CTP + 2 H+ + L-glutamate + phosphate  (cytoplasm)
   Genes: URA7 [YBL039C] or yHMPu5000026142_Citeromyces_matritensis@Seq_2037 or yHMPu5000026142_Citeromyces_matritensis@Seq_3676 or yHMPu5000034623_Pichia_norvegensis@Seq_1248 or yHMPu5000034675_Blastobotrys_mokoenaii@Seq_5955

33. nucleoside triphosphatase (r_0806), EC 3.6.1.5
   CTP + H2O -> CDP + H+ + phosphate  (cytoplasm)
   Genes: YND1 [YER005W]

34. nucleoside diphosphatase (r_0792), EC 3.6.1.5
   CDP + H2O -> CMP + H+ + phosphate  (cytoplasm)
   Genes: YND1 [YER005W]

35. nucleoside diphosphate kinase (r_0795), EC 2.7.4.6
   ATP + CDP -> ADP + CTP  (cytoplasm)
   Genes: YNK1 [YKL067W]

36. ribonucleotide reductase (r_0976), EC 1.17.4.1
   CDP + TRX1 -> dCDP + H2O + TRX1 disulphide  (cytoplasm)
   Genes: RNR1 [YER070W] or RNR4 [YGR180C] or RNR2 [YJL026W]

37. nucleoside diphosphate kinase (r_0797), EC 2.7.4.6
   ATP + dCDP -> ADP + dCTP  (cytoplasm)
   Genes: YNK1 [YKL067W]

38. dCTP deaminase (r_0327), EC 3.5.4.12
   dCTP + H+ + H2O -> ammonium + dUTP  (cytoplasm)
   Genes: DCD1 [YHR144C]

39. CTP synthase (NH3) (r_0307), EC 6.3.4.2
   ammonium + ATP + UTP -> ADP + CTP + 2 H+ + phosphate  (cytoplasm)
   Genes: URA7 [YBL039C] or yHMPu5000026142_Citeromyces_matritensis@Seq_2037 or yHMPu5000026142_Citeromyces_matritensis@Seq_3676 or yHMPu5000034623_Pichia_norvegensis@Seq_1248 or yHMPu5000034675_Blastobotrys_mokoenaii@Seq_5955

40. nucleoside triphosphatase (r_0805), EC 3.6.1.5
   H2O + UTP -> H+ + phosphate + UDP  (cytoplasm)
   Genes: YND1 [YER005W]

41. orotidine-5'-phosphate decarboxylase (r_0821), EC 4.1.1.23
   H+ + orotidine 5'-(dihydrogen phosphate) -> carbon dioxide + UMP  (cytoplasm)
   Genes: URA3 [YEL021W]

42. purine-nucleoside phosphorylase (r_0943), EC 2.4.2.1, 2.4.2.28, 3.2.2.3
   nicotinamide ribose + phosphate -> alpha-D-ribose 1-phosphate(2-) + H+ + nicotinamide  (cytoplasm)
   Genes: URH1 [YDR400W] and MEU1 [YLR017W] and PNP1 [YLR209C]

43. guanosine phosphorylase (r_0949), EC 2.4.2.1
   guanosine + phosphate <-> alpha-D-ribose 1-phosphate(2-) + guanine  (cytoplasm)
   Genes: PNP1 [YLR209C]

44. inosine phosphorylase (r_0951), EC 2.4.2.1
   inosine + phosphate <-> alpha-D-ribose 1-phosphate(2-) + hypoxanthine  (cytoplasm)
   Genes: PNP1 [YLR209C]

45. guanosine phosphorylase (r_0950), EC 2.4.2.1
   guanosine + phosphate <-> alpha-D-ribose 1-phosphate(2-) + guanine  (mitochondrion)
   Genes: PNP1 [YLR209C]

46. ribonucleotide reductase (r_0974), EC 1.17.4.1
   ADP + TRX1 -> dADP + H2O + TRX1 disulphide  (cytoplasm)
   Genes: RNR1 [YER070W] or RNR4 [YGR180C] or RNR2 [YJL026W]

47. nucleoside diphosphate kinase (r_0796), EC 2.7.4.6
   ATP + dADP -> ADP + dATP  (cytoplasm)
   Genes: YNK1 [YKL067W]

48. ribonucleotide reductase (r_0975), EC 1.17.4.1
   ADP + TRX1 -> dADP + H2O + TRX1 disulphide  (nucleus)
   Genes: RNR1 [YER070W] or RNR4 [YGR180C] or RNR2 [YJL026W]

49. ribonucleotide reductase (r_0977), EC 1.17.4.1
   CDP + TRX1 -> dCDP + H2O + TRX1 disulphide  (nucleus)
   Genes: RNR1 [YER070W] or RNR4 [YGR180C] or RNR2 [YJL026W]

50. ribonucleotide reductase (r_0978), EC 1.17.4.1
   GDP + TRX1 -> dGDP + H2O + TRX1 disulphide  (cytoplasm)
   Genes: RNR1 [YER070W] or RNR4 [YGR180C] or RNR2 [YJL026W]

51. nucleoside diphosphate kinase (r_0798), EC 2.7.4.6
   ATP + dGDP -> ADP + dGTP  (cytoplasm)
   Genes: YNK1 [YKL067W]

52. ribonucleotide reductase (r_0979), EC 1.17.4.1
   GDP + TRX1 -> dGDP + H2O + TRX1 disulphide  (nucleus)
   Genes: RNR1 [YER070W] or RNR4 [YGR180C] or RNR2 [YJL026W]

53. UMP kinase (r_1073), EC 2.7.4.14
   ATP + UMP -> ADP + UDP  (nucleus)
   Genes: URA6 [YKL024C]

54. uridylate kinase (dUMP) (r_1080), EC 2.7.4.14
   ATP + dUMP -> ADP + dUDP  (nucleus)
   Genes: URA6 [YKL024C]

55. nucleoside diphosphatase (r_0793), EC 3.6.1.5
   H2O + IDP -> H+ + IMP + phosphate  (cytoplasm)
   Genes: YND1 [YER005W]

56. nucleoside diphosphate kinase (r_0801), EC 2.7.4.6
   ATP + IDP -> ADP + ITP  (cytoplasm)
   Genes: YNK1 [YKL067W]

57. nucleoside triphosphatase (r_0807), EC 3.6.1.5
   H2O + ITP -> H+ + IDP + phosphate  (cytoplasm)
   Genes: YND1 [YER005W] or Fusarium_graminearum@Seq_2932